# D-Amino acid metabolism - Gavia stellata (red-throated loon)
KEGG pathway gste00470
Organism: Gavia stellata (red-throated loon) (Eukaryotes > Animals > Birds > other Neoaves)
Derived from the reference map by orthology, which does not show that the pathway is active here.
Only part of this genome's gene assignments is listed here.
Class: Metabolism > Metabolism of other amino acids

[Reactions]
cis-4-Hydroxy-D-proline => 1-Pyrroline-4-hydroxy-2-carboxylate. cis-4-Hydroxy-D-proline + Oxygen <=> 1-Pyrroline-4-hydroxy-2-carboxylate + Hydrogen peroxide (R04221, EC 1.4.3.3). Catalysed by D-amino-acid oxidase: DAO (104260716).
D-Ornithine => 5-Amino-2-oxopentanoic acid. D-Ornithine + H2O + Oxygen <=> 5-Amino-2-oxopentanoic acid + Ammonia + Hydrogen peroxide (R02457, EC 1.4.3.3). Catalysed by D-amino-acid oxidase: DAO.
D-Arginine => 5-Guanidino-2-oxopentanoate. D-Arginine + H2O + Oxygen <=> 5-Guanidino-2-oxopentanoate + Ammonia + Hydrogen peroxide (R02923, EC 1.4.3.3). Catalysed by D-amino-acid oxidase: DAO.
D-Aspartate => Oxaloacetate. D-Aspartate + H2O + Oxygen <=> Oxaloacetate + Ammonia + Hydrogen peroxide (R00359, EC 1.4.3.1). Catalysed by D-aspartate oxidase: 104250467.
D-Glutamine => D-Glutamate. D-Glutamine + H2O <=> D-Glutamate + Ammonia (R01579, EC 3.5.1.2). Catalysed by glutaminase: GLS (104251491).
D-Glutamate => 5-Oxo-D-proline. D-Glutamate <=> 5-Oxo-D-proline + H2O (R01583, EC 4.2.1.48). Catalysed by D-glutamate cyclase: DGLUCY (104263081).
L-Serine <=> D-Serine (R00589, EC 5.1.1.18). Catalysed by serine racemase: SRR (104263641).
D-Proline => 1-Pyrroline-2-carboxylate. D-Proline + Oxygen <=> 1-Pyrroline-2-carboxylate + Hydrogen peroxide (R02894, EC 1.4.3.3). Catalysed by D-amino-acid oxidase: DAO.
